# Porphyrin metabolism - Hydrogenophaga crocea
KEGG pathway hcz00860
Organism: Hydrogenophaga crocea (Prokaryotes > Bacteria > Betaproteobacteria > Hydrogenophaga)
Genes are placed on KEGG's reference pathway by orthology. The organism may not use every step.
Class: Metabolism > Metabolism of cofactors and vitamins

## Heme biosynthesis, plants and bacteria, glutamate => heme (module M00121, partly present)
Step 1: L-Glutamate => L-Glutamyl-tRNA(Glu). tRNA(Glu) + L-Glutamate + ATP <=> L-Glutamyl-tRNA(Glu) + Diphosphate + AMP (R05578, EC 6.1.1.17). Catalysed by glutamyl-tRNA synthetase: G9Q37_01770.
Step 2: L-Glutamyl-tRNA(Glu) => (S)-4-Amino-5-oxopentanoate. L-Glutamyl-tRNA(Glu) + NADPH + H+ <=> (S)-4-Amino-5-oxopentanoate + tRNA(Glu) + NADP+ (R04109, EC 1.2.1.70). Catalysed by glutamyl-tRNA reductase: G9Q37_21125.
Step 3: (S)-4-Amino-5-oxopentanoate => 5-Aminolevulinate. 5-Aminolevulinate <=> (S)-4-Amino-5-oxopentanoate (R02272, EC 5.4.3.8). Catalysed by glutamate-1-semialdehyde 2,1-aminomutase: G9Q37_10715, hemL (G9Q37_12290), G9Q37_17455.
Step 4: 5-Aminolevulinate => Porphobilinogen. 2 5-Aminolevulinate <=> Porphobilinogen + 2 H2O (R00036, EC 4.2.1.24). Catalysed by porphobilinogen synthase: hemB (G9Q37_18570).
Step 5: Porphobilinogen => Hydroxymethylbilane. 4 Porphobilinogen + H2O <=> Hydroxymethylbilane + 4 Ammonia (R00084, EC 2.5.1.61). Catalysed by hydroxymethylbilane synthase: hemC (G9Q37_01160).
Step 6: Hydroxymethylbilane => Uroporphyrinogen III. Reaction R03165. No gene is listed for this step.
Step 7: Uroporphyrinogen III => Coproporphyrinogen III. Uroporphyrinogen III <=> Coproporphyrinogen III + 4 CO2 (R03197, EC 4.1.1.37). Catalysed by uroporphyrinogen decarboxylase: G9Q37_18925.
Step 8: Coproporphyrinogen III => Protoporphyrinogen IX. Coproporphyrinogen III + Oxygen <=> Protoporphyrinogen IX + 2 CO2 + 2 H2O (R03220, EC 1.3.3.3). Catalysed by coproporphyrinogen III oxidase: hemF (G9Q37_06530). Alternatively: Coproporphyrinogen III + 2 S-Adenosyl-L-methionine <=> Protoporphyrinogen IX + 2 CO2 + 2 L-Methionine + 2 5'-Deoxyadenosine (R06895, EC 1.3.98.3). Catalysed by oxygen-independent coproporphyrinogen III oxidase: hemN (G9Q37_05650).
Step 9: Protoporphyrinogen IX => Protoporphyrin. Protoporphyrinogen IX + 3 Acceptor <=> Protoporphyrin + 3 Reduced acceptor (R12605, EC 1.3.99.-). Catalysed by protoporphyrinogen IX oxidase: G9Q37_16170.
Step 10: Protoporphyrin => Heme. Protoporphyrin + Fe2+ <=> Heme + 2 H+ (R00310, EC 4.98.1.1). Catalysed by protoporphyrin/coproporphyrin ferrochelatase: G9Q37_04605.

## Cobalamin biosynthesis, cobyrinate a,c-diamide => cobalamin (module M00122, partly present)
Step 1: Cob(II)yrinate a,c diamide => Adenosyl cobyrinate a,c diamide. 2 ATP + 2 Cob(II)yrinate a,c diamide + [Reduced NADPH---hemoprotein reductase] <=> 2 Triphosphate + 2 Adenosyl cobyrinate a,c diamide + [Oxidized NADPH---hemoprotein reductase] (R12184, EC 2.5.1.17). Catalysed by cob(I)alamin adenosyltransferase: G9Q37_17615; cob(I)alamin adenosyltransferase: cobO (G9Q37_09210).
Step 2: Adenosyl cobyrinate a,c diamide => Adenosyl cobyrinate hexaamide. Adenosyl cobyrinate a,c diamide + 4 L-Glutamine + 4 ATP + 4 H2O <=> Adenosyl cobyrinate hexaamide + 4 L-Glutamate + 4 Orthophosphate + 4 ADP (R05225, EC 6.3.5.10). Catalysed by adenosylcobyric acid synthase: G9Q37_09185.
Step 3: Adenosyl cobyrinate hexaamide => Adenosyl cobinamide. ATP + Adenosyl cobyrinate hexaamide + (R)-1-Aminopropan-2-ol <=> ADP + Orthophosphate + Adenosyl cobinamide (R07302, EC 6.3.1.10). Catalysed by adenosylcobinamide-phosphate synthase: cobD (G9Q37_09200), G9Q37_10995.
Step 4: Adenosyl cobinamide => Adenosyl cobinamide phosphate. Adenosyl cobinamide + ATP <=> Adenosyl cobinamide phosphate + ADP (R05221, EC 2.7.1.156). Catalysed by adenosylcobinamide kinase / adenosylcobinamide-phosphate guanylyltransferase: cobU (G9Q37_09230). Alternatively: Adenosyl cobinamide + GTP <=> Adenosyl cobinamide phosphate + GDP (R06558, EC 2.7.1.156). Catalysed by adenosylcobinamide kinase / adenosylcobinamide-phosphate guanylyltransferase: cobU.
  Alternative to steps 3-4: Adenosyl cobyrinate hexaamide => Adenosyl cobinamide phosphate. Adenosyl cobyrinate hexaamide + D-1-Aminopropan-2-ol O-phosphate + ATP <=> Adenosyl cobinamide phosphate + ADP + Orthophosphate (R06529, EC 6.3.1.10). Catalysed by adenosylcobinamide-phosphate synthase: cobD, G9Q37_10995.
Step 5: Adenosyl cobinamide phosphate => Adenosine-GDP-cobinamide. Adenosyl cobinamide phosphate + GTP <=> Adenosine-GDP-cobinamide + Diphosphate (R05222, EC 2.7.7.62). Catalysed by adenosylcobinamide kinase / adenosylcobinamide-phosphate guanylyltransferase: cobU.
Step 6: New starting compound: Dimethylbenzimidazole => N1-(5-Phospho-alpha-D-ribosyl)-5,6-dimethylbenzimidazole. Nicotinate D-ribonucleotide + Dimethylbenzimidazole <=> Nicotinate + N1-(5-Phospho-alpha-D-ribosyl)-5,6-dimethylbenzimidazole + H+ (R04148, EC 2.4.2.21). Catalysed by nicotinate-nucleotide--dimethylbenzimidazole phosphoribosyltransferase: cobT (G9Q37_09180), G9Q37_20605.
Step 7: N1-(5-Phospho-alpha-D-ribosyl)-5,6-dimethylbenzimidazole => alpha-Ribazole. Reaction R04594. No gene is listed for this step.
Step 8: Adenosine-GDP-cobinamide + alpha-Ribazole => Cobamide coenzyme. Cobamide coenzyme + GMP <=> Adenosine-GDP-cobinamide + alpha-Ribazole (R05223, EC 2.7.8.26). Catalysed by adenosylcobinamide-GDP ribazoletransferase: G9Q37_09175.

## Further reactions
  Uroporphyrinogen III => Precorrin 2. 2 S-Adenosyl-L-methionine + Uroporphyrinogen III <=> 2 S-Adenosyl-L-homocysteine + Precorrin 2 (R03194, EC 2.1.1.107). Catalysed by uroporphyrin-III C-methyltransferase: cobA (G9Q37_03065).
  Sirohydrochlorin => Cobalt-sirohydrochlorin. Sirohydrochlorin + Cobalt ion <=> Cobalt-sirohydrochlorin + 2 H+ (R05807, EC 4.99.1.3). Catalysed by sirohydrochlorin cobaltochelatase: G9Q37_08225.
  Cobyrinate => Cob(II)yrinate a,c diamide. Cobyrinate + 2 L-Glutamine + 2 ATP + 2 H2O <=> Cob(II)yrinate a,c diamide + 2 L-Glutamate + 2 ADP + 2 Orthophosphate (R05815, EC 6.3.5.11). Catalysed by cobyrinic acid a,c-diamide synthase: G9Q37_09240.
  Hydrogenobyrinate => Hydrogenobyrinate a,c diamide. Hydrogenobyrinate + 2 L-Glutamine + 2 ATP + 2 H2O <=> Hydrogenobyrinate a,c diamide + 2 Orthophosphate + 2 L-Glutamate + 2 ADP (R05224, EC 6.3.5.9). Catalysed by cobyrinic acid a,c-diamide synthase: G9Q37_09240.
  Coproporphyrin III => Fe-coproporphyrin III. Fe-coproporphyrin III + 2 H+ <=> Coproporphyrin III + Fe2+ (R11329, EC 4.99.1.9). Catalysed by protoporphyrin/coproporphyrin ferrochelatase: G9Q37_04605.
  Cob(I)yrinate a,c diamide => Adenosyl cobyrinate a,c diamide. Cob(I)yrinate a,c diamide + ATP <=> Adenosyl cobyrinate a,c diamide + Triphosphate (R05220, EC 2.5.1.17). Catalysed by cob(I)alamin adenosyltransferase: G9Q37_17615; cob(I)alamin adenosyltransferase: cobO.
  Uroporphyrinogen I => Coproporphyrinogen I. Uroporphyrinogen I <=> Coproporphyrinogen I + 4 CO2 (R04972, EC 4.1.1.37). Catalysed by uroporphyrinogen decarboxylase: G9Q37_18925.
  Protoporphyrin => Magnesium protoporphyrin. ATP + Protoporphyrin + Magnesium cation + H2O <=> ADP + Orthophosphate + Magnesium protoporphyrin + 2 H+ (R03877, EC 6.6.1.1). Catalysed by magnesium chelatase subunit H: G9Q37_21710; magnesium chelatase subunit D: G9Q37_00035; magnesium chelatase subunit I: bchI (G9Q37_00030).
  Magnesium protoporphyrin => Magnesium protoporphyrin monomethyl ester. S-Adenosyl-L-methionine + Magnesium protoporphyrin <=> S-Adenosyl-L-homocysteine + Magnesium protoporphyrin monomethyl ester (R04237, EC 2.1.1.11). Catalysed by magnesium-protoporphyrin O-methyltransferase: G9Q37_21720.
  Magnesium protoporphyrin monomethyl ester => 13(1)-Hydroxy-magnesium-protoporphyrin IX 13-monomethyl ester. Magnesium protoporphyrin monomethyl ester + NADPH + H+ + Oxygen <=> 13(1)-Hydroxy-magnesium-protoporphyrin IX 13-monomethyl ester + NADP+ + H2O (R06265, EC 1.14.13.81). Catalysed by magnesium-protoporphyrin IX monomethyl ester (oxidative) cyclase: acsF (G9Q37_00020).
  13(1)-Hydroxy-magnesium-protoporphyrin IX 13-monomethyl ester => 13(1)-Oxo-magnesium-protoporphyrin IX 13-monomethyl ester. 13(1)-Hydroxy-magnesium-protoporphyrin IX 13-monomethyl ester + NADPH + H+ + Oxygen <=> 13(1)-Oxo-magnesium-protoporphyrin IX 13-monomethyl ester + NADP+ + 2 H2O (R06266, EC 1.14.13.81). Catalysed by magnesium-protoporphyrin IX monomethyl ester (oxidative) cyclase: acsF.
  13(1)-Oxo-magnesium-protoporphyrin IX 13-monomethyl ester => Divinylprotochlorophyllide. 13(1)-Oxo-magnesium-protoporphyrin IX 13-monomethyl ester + NADPH + H+ + Oxygen <=> Divinylprotochlorophyllide + NADP+ + 2 H2O (R06267, EC 1.14.13.81). Catalysed by magnesium-protoporphyrin IX monomethyl ester (oxidative) cyclase: acsF.
  Chlorophyllide => Chlorophyll a. Chlorophyllide + Phytyl diphosphate <=> Chlorophyll a + Diphosphate (R06284, EC 2.5.1.62). Catalysed by chlorophyll/bacteriochlorophyll a synthase: chlG (G9Q37_21665).
  Chlorophyllide => 3-Vinylbacteriochlorophyllide a. Chlorophyllide + 2 Reduced ferredoxin + ATP + H2O + 2 H+ <=> 3-Vinylbacteriochlorophyllide a + 2 Oxidized ferredoxin + ADP + Orthophosphate (R09053, EC 1.3.7.15). Catalysed by 3,8-divinyl chlorophyllide a/chlorophyllide a reductase subunit X: G9Q37_00130; 3,8-divinyl chlorophyllide a/chlorophyllide a reductase subunit Y: bchY (G9Q37_00135); 3,8-divinyl chlorophyllide a/chlorophyllide a reductase subunit Z: bchZ (G9Q37_00140).
  3-Vinylbacteriochlorophyllide a => 3-Hydroxyethylbacteriochlorophyllide a. 3-Vinylbacteriochlorophyllide a + H2O <=> 3-Hydroxyethylbacteriochlorophyllide a (R09054, EC 4.2.1.165). Catalysed by 3-vinyl bacteriochlorophyllide hydratase: bchF (G9Q37_21695).
  3-Hydroxyethylbacteriochlorophyllide a => Bacteriochlorophyllide a. 3-Hydroxyethylbacteriochlorophyllide a + NAD+ <=> Bacteriochlorophyllide a + NADH + H+ (R09055, EC 1.1.1.396). Catalysed by bacteriochlorophyllide a dehydrogenase: bchC (G9Q37_00125).
  Bacteriochlorophyllide b => Geranylgeranyl bacteriochlorophyllide b. Bacteriochlorophyllide b + Geranylgeranyl diphosphate <=> Geranylgeranyl bacteriochlorophyllide b + Diphosphate (R11517, EC 2.5.1.133). Catalysed by chlorophyll/bacteriochlorophyll a synthase: chlG.
  Geranylgeranyl bacteriochlorophyllide b => Bacteriochlorophyll b. Geranylgeranyl bacteriochlorophyllide b + 3 NADPH + 3 H+ <=> Bacteriochlorophyll b + 3 NADP+ (R11518, EC 1.3.1.111). Catalysed by geranylgeranyl diphosphate/geranylgeranyl-bacteriochlorophyllide a reductase: G9Q37_21655.
  Bacteriochlorophyllide a => Geranylgeranyl bacteriochlorophyllide a. Geranylgeranyl diphosphate + Bacteriochlorophyllide a <=> Geranylgeranyl bacteriochlorophyllide a + Diphosphate (R11514, EC 2.5.1.133). Catalysed by chlorophyll/bacteriochlorophyll a synthase: chlG.
  Geranylgeranyl bacteriochlorophyllide a => Bacteriochlorophyll a. Bacteriochlorophyll a + 3 NADP+ <=> Geranylgeranyl bacteriochlorophyllide a + 3 NADPH + 3 H+ (R11226, EC 1.3.1.111). Catalysed by geranylgeranyl diphosphate/geranylgeranyl-bacteriochlorophyllide a reductase: G9Q37_21655.
  Chlorophyllide => 3-Hydroxyethylchlorophyllide a. Chlorophyllide + H2O <=> 3-Hydroxyethylchlorophyllide a (R09059, EC 4.2.1.165). Catalysed by 3-vinyl bacteriochlorophyllide hydratase: bchF.
  3-Hydroxyethylchlorophyllide a => 3-Hydroxyethylbacteriochlorophyllide a. 3-Hydroxyethylchlorophyllide a + 2 Reduced ferredoxin + ATP + H2O + 2 H+ <=> 3-Hydroxyethylbacteriochlorophyllide a + 2 Oxidized ferredoxin + ADP + Orthophosphate (R09060, EC 1.3.7.15). Catalysed by 3,8-divinyl chlorophyllide a/chlorophyllide a reductase subunit X: G9Q37_00130; 3,8-divinyl chlorophyllide a/chlorophyllide a reductase subunit Y: bchY; 3,8-divinyl chlorophyllide a/chlorophyllide a reductase subunit Z: bchZ.
  Chlorophyllide b => Chlorophyll b. Chlorophyllide b + Phytyl diphosphate <=> Chlorophyll b + Diphosphate (R09067, EC 2.5.1.62). Catalysed by chlorophyll/bacteriochlorophyll a synthase: chlG.
  Protochlorophyllide => Chlorophyllide. Chlorophyllide + Oxidized ferredoxin + 2 ADP + 2 Orthophosphate <=> Protochlorophyllide + Reduced ferredoxin + 2 ATP + 2 H2O (R06282, EC 1.3.7.7). Catalysed by light-independent protochlorophyllide reductase subunit L: G9Q37_21715; light-independent protochlorophyllide reductase subunit N: G9Q37_21700; light-independent protochlorophyllide reductase subunit B: G9Q37_21705.
  Fe2+ => Fe3+. Oxygen + 4 Fe2+ + 4 H+ <=> 4 Fe3+ + 2 H2O (R00078, EC 1.16.3.1). Catalysed by bacterioferritin: bfr (G9Q37_16980).
  Heme => Heme O. Heme + H2O + trans,trans-Farnesyl diphosphate <=> Heme O + Diphosphate (R07411, EC 2.5.1.141). Catalysed by heme o synthase: G9Q37_11955.
  Heme O => Heme A. Heme O + H2O + 2 Acceptor <=> Heme A + 2 Reduced acceptor (R07412, EC 1.17.99.9). Catalysed by heme a synthase: G9Q37_11960.
  Cob(I)alamin => Cobamide coenzyme. ATP + Cob(I)alamin <=> Triphosphate + Cobamide coenzyme (R01492, EC 2.5.1.17). Catalysed by cob(I)alamin adenosyltransferase: G9Q37_17615; cob(I)alamin adenosyltransferase: cobO.
  Cobinamide => Adenosyl cobinamide. ATP + Cobinamide <=> Triphosphate + Adenosyl cobinamide (R07268, EC 2.5.1.17). Catalysed by cob(I)alamin adenosyltransferase: G9Q37_17615; cob(I)alamin adenosyltransferase: cobO.
